EMBL GEMs Necropsobacter massiliensis FF6: Transport, Inner Membrane (part 1 of 2)
Organism: Necropsobacter massiliensis FF6
172 reactions and 110 genes.
The model file names no subsystems; reactions are grouped by the subsystem or pathway that their identifiers have in BiGG, VMH, KEGG or MetaCyc, so a group may be only a fragment of its pathway.

- 1,2-Diacyl-sn-glycerol (didodecanoyl, n-C12:0) [periplasm] → 1,2-Diacyl-sn-glycerol (didodecanoyl, n-C12:0) [cytosol]. 1,2 diacylglycerol transport via flipping (periplasm to cytoplasm, n-C12:0), no gene assigned.
- 1,2-Diacyl-sn-glycerol (ditetradecanoyl, n-C14:0) [periplasm] → 1,2-Diacyl-sn-glycerol (ditetradecanoyl, n-C14:0) [cytosol]. 1,2 diacylglycerol transport via flipping (periplasm to cytoplasm, n-C14:0), no gene assigned.
- 1,2-Diacyl-sn-glycerol (ditetradec-7-enoyl, n-C14:1) [periplasm] → 1,2-Diacyl-sn-glycerol (ditetradec-7-enoyl, n-C14:1) [cytosol]. 1,2 diacylglycerol transport via flipping (periplasm to cytoplasm, n-C14:1), no gene assigned.
- 1,2-Diacyl-sn-glycerol (dihexadecanoyl, n-C16:0) [periplasm] → 1,2-Diacyl-sn-glycerol (dihexadecanoyl, n-C16:0) [cytosol]. 1,2 diacylglycerol transport via flipping (periplasm to cytoplasm, n-C16:0), no gene assigned.
- 1,2-Diacyl-sn-glycerol (dihexadec-9-enoyl, n-C16:1) [periplasm] → 1,2-Diacyl-sn-glycerol (dihexadec-9-enoyl, n-C16:1) [cytosol]. 1,2 diacylglycerol transport via flipping (periplasm to cytoplasm, n-C16:1), no gene assigned.
- 1,2-Diacyl-sn-glycerol (dioctadecanoyl, n-C18:0) [periplasm] → 1,2-Diacyl-sn-glycerol (dioctadecanoyl, n-C18:0) [cytosol]. 1,2 diacylglycerol transport via flipping (periplasm to cytoplasm, n-C18:0), no gene assigned.
- 1,2-Diacyl-sn-glycerol (dioctadec-11-enoyl, n-C18:1) [periplasm] → 1,2-Diacyl-sn-glycerol (dioctadec-11-enoyl, n-C18:1) [cytosol]. 1,2 diacylglycerol transport via flipping (periplasm to cytoplasm, n-C18:1), no gene assigned.
- ATP [cytosol] + H2O [cytosol] + 1,4-alpha-D-glucan [periplasm] → 1,4-alpha-D-glucan [cytosol] + ADP [cytosol] + H+ [cytosol] + Phosphate [cytosol]. 1,4-alpha-D-glucan transport via ABC system (periplasm), encoded by WP_032107991.1 and WP_032107994.1 and WP_040976841.1 and WP_040976842.1.
- 2-dodecanoyl-sn-glycerol 3-phosphate [periplasm] → 2-dodecanoyl-sn-glycerol 3-phosphate [cytosol]. 2-Acyl-sn-glycero-3-phosphatidate (n-C12:0) transporter via facilitated diffusion (periplasm), no gene assigned.
- 2-tetradecanoyl-sn-glycerol 3-phosphate [periplasm] → 2-tetradecanoyl-sn-glycerol 3-phosphate [cytosol]. 2-Acyl-sn-glycero-3-phosphatidate (n-C14:0) transporter via facilitated diffusion (periplasm), no gene assigned.
- 2-tetradec-7-enoyl-sn-glycerol 3-phosphate [periplasm] → 2-tetradec-7-enoyl-sn-glycerol 3-phosphate [cytosol]. 2-Acyl-sn-glycero-3-phosphatidate (n-C14:1) transporter via facilitated diffusion (periplasm), no gene assigned.
- 2-hexadec-9-enoyl-sn-glycerol 3-phosphate [periplasm] → 2-hexadec-9-enoyl-sn-glycerol 3-phosphate [cytosol]. 2-Acyl-sn-glycero-3-phosphatidate (n-C16:1) transporter via facilitated diffusion (periplasm), no gene assigned.
- 2-octadec-11-enoyl-sn-glycerol 3-phosphate [periplasm] → 2-octadec-11-enoyl-sn-glycerol 3-phosphate [cytosol]. 2-Acyl-sn-glycero-3-phosphatidate (n-C18:1) transporter via facilitated diffusion (periplasm), no gene assigned.
- 2-Acyl-sn-glycero-3-phosphoethanolamine (n-C12:0) [periplasm] → 2-Acyl-sn-glycero-3-phosphoethanolamine (n-C12:0) [cytosol]. 2-Acyl-sn-glycero-3-phosphoethanolamine (n-C12:0) transporter via facilitated diffusion (periplasm), no gene assigned.
- 2-Acyl-sn-glycero-3-phosphoethanolamine (n-C14:0) [periplasm] → 2-Acyl-sn-glycero-3-phosphoethanolamine (n-C14:0) [cytosol]. 2-Acyl-sn-glycero-3-phosphoethanolamine (n-C14:0) transporter via facilitated diffusion (periplasm), no gene assigned.
- 2-Acyl-sn-glycero-3-phosphoethanolamine (n-C14:1) [periplasm] → 2-Acyl-sn-glycero-3-phosphoethanolamine (n-C14:1) [cytosol]. 2-Acyl-sn-glycero-3-phosphoethanolamine (n-C14:1) transporter via facilitated diffusion (periplasm), no gene assigned.
- 2-Acyl-sn-glycero-3-phosphoethanolamine (n-C18:0) [periplasm] → 2-Acyl-sn-glycero-3-phosphoethanolamine (n-C18:0) [cytosol]. 2-Acyl-sn-glycero-3-phosphoethanolamine (n-C18:0) transporter via facilitated diffusion (periplasm), no gene assigned.
- 2-Acyl-sn-glycero-3-phosphoglycerol (n-C18:1) [periplasm] → 2-Acyl-sn-glycero-3-phosphoglycerol (n-C18:1) [cytosol]. 2-Acyl-sn-glycero-3-phosphoglycerol (n-C18:1) transporter via facilitated diffusion (periplasm), no gene assigned.
- Phosphate [cytosol] + D-Glycerate 2-phosphate [periplasm] → D-Glycerate 2-phosphate [cytosol] + Phosphate [periplasm]. D Glycerate 2 phosphate phosphate antiporter periplasm, encoded by WP_040977264.1.
- 3-Hydroxypropanoate [cytosol] + H+ [cytosol] → 3-Hydroxypropanoate [periplasm] + H+ [periplasm]. 3-hydroxypropionate transport via proton symport (periplasm), no gene assigned.
- Phosphate [cytosol] + 3-Phospho-D-glycerate [periplasm] → 3-Phospho-D-glycerate [cytosol] + Phosphate [periplasm]. 3 Phospho D glycerate phosphate antiporter periplasm, encoded by WP_040977264.1.
- H+ [periplasm] + 4-Hydroxyphenylacetate [periplasm] → H+ [cytosol] + 4-Hydroxyphenylacetate [cytosol]. 4 hydroxyphenylacetate transport in via proton symport periplasm, encoded by WP_048736633.1.
- Acetoacetate [periplasm] + H+ [periplasm] ⇌ Acetoacetate [cytosol] + H+ [cytosol]. Acetoacetate transport via proton symport  (periplasm), no gene assigned.
- Acetaldehyde [periplasm] ⇌ Acetaldehyde [cytosol]. Acetaldehyde reversible transport (periplasm), spontaneous (no gene).
- N-Acetylneuraminate [periplasm] + H+ [periplasm] → N-Acetylneuraminate [cytosol] + H+ [cytosol]. N-acetylneuraminate proton symport (periplasm), encoded by WP_040977332.1.
- Acetate [periplasm] + Sodium [periplasm] ⇌ Acetate [cytosol] + Sodium [cytosol]. Na+/Acetate symport (periplasm), encoded by WP_040977012.1.
- Adenine [periplasm] + H+ [periplasm] ⇌ Adenine [cytosol] + H+ [cytosol]. Adenine transport via proton symport (reversible) (periplasm), encoded by WP_040976366.1.
- Adenosine [periplasm] + H+ [periplasm] ⇌ Adenosine [cytosol] + H+ [cytosol]. Adenosine transport in via proton symport (periplasm), no gene assigned.
- ATP [cytosol] + H2O [cytosol] + D-Alanyl-D-alanine [periplasm] → ADP [cytosol] + D-Alanyl-D-alanine [cytosol] + H+ [cytosol] + Phosphate [cytosol]. D-alanyl-D-alanine (DalaDala) transport via ABC system (periplasm), encoded by (WP_040976860.1 and WP_040976861.1 and WP_040976862.1 and WP_040976863.1 and WP_040976864.1) or (WP_040976860.1 and WP_040976862.1 and WP_040976863.1 and WP_040976864.1 and WP_040977557.1).
- L-Alanine [periplasm] + H+ [periplasm] → L-Alanine [cytosol] + H+ [cytosol]. L-alanine transport in via proton symport (periplasm), no gene assigned.
- L-Arabinose [cytosol] + H+ [periplasm] → H+ [cytosol] + L-Arabinose [periplasm]. L-arabinose transport via proton antiport (periplasm), encoded by WP_040975848.1.
- ATP [cytosol] + H2O [cytosol] + L-Arginine [periplasm] → ADP [cytosol] + L-Arginine [cytosol] + H+ [cytosol] + Phosphate [cytosol]. L-arginine transport via ABC system (periplasm) (EC 3.6.3.21), encoded by WP_040975523.1 and WP_040975524.1 and WP_040975525.1 and WP_040975632.1.
- Ornithine [cytosol] + L-Arginine [periplasm] ⇌ L-Arginine [cytosol] + Ornithine [periplasm]. Arginine/ornithine antiporter (periplasm), encoded by WP_048736560.1.
- L-Aspartate [periplasm] + 3 H+ [periplasm] → L-Aspartate [cytosol] + 3 H+ [cytosol]. L-asparate transport via proton symport (3 H) (periplasm), encoded by WP_040975355.1 or WP_040976817.1.
- ATP [cytosol] + H2O [cytosol] + Butanesulfonate [periplasm] → ADP [cytosol] + Butanesulfonate [cytosol] + H+ [cytosol] + Phosphate [cytosol]. Butanesulfonate transport via ABC system (periplasm), no gene assigned.
- ATP [cytosol] + H2O [cytosol] + Cys-Gly [periplasm] → ADP [cytosol] + Cys-Gly [cytosol] + H+ [cytosol] + Phosphate [cytosol]. L-Cysteinylglycine (Cys-Gly) transport via ABC system (periplasm), encoded by (WP_040976860.1 and WP_040976861.1 and WP_040976862.1 and WP_040976863.1 and WP_040976864.1) or (WP_040976860.1 and WP_040976862.1 and WP_040976863.1 and WP_040976864.1 and WP_040977557.1).
- Choline [periplasm] + H+ [periplasm] → Choline [cytosol] + H+ [cytosol]. Choline transport via proton symport (periplasm), encoded by WP_082024885.1.
- CO2 [periplasm] ⇌ CO2 [cytosol]. CO2 transporter via diffusion (periplasm), spontaneous (no gene).
- ATP [cytosol] + H2O [cytosol] + L-Carnitine [periplasm] → ADP [cytosol] + L-Carnitine [cytosol] + H+ [cytosol] + Phosphate [cytosol]. L-carnitine transport via ABC system (periplasm), encoded by WP_040976217.1 and WP_040976218.1 and WP_040976219.1.
- L-Carnitine [periplasm] + H+ [periplasm] ⇌ L-Carnitine [cytosol] + H+ [cytosol]. L-carnitine outward transport (H+ antiport), no gene assigned.
- ATP [cytosol] + H2O [cytosol] + D-Carnitine [periplasm] → ADP [cytosol] + D-Carnitine [cytosol] + H+ [cytosol] + Phosphate [cytosol]. D-carnitine transport via ABC system (periplasm), encoded by WP_040976217.1 and WP_040976218.1 and WP_040976219.1.
- D-Carnitine [periplasm] + H+ [periplasm] ⇌ D-Carnitine [cytosol] + H+ [cytosol]. D-carnitine outward transport (H+ antiport), no gene assigned.
- ATP [cytosol] + H2O [cytosol] + Crotonobetaine [periplasm] → ADP [cytosol] + Crotonobetaine [cytosol] + H+ [cytosol] + Phosphate [cytosol]. Crotonobetaine transport via ABC system (periplasm), encoded by WP_040976217.1 and WP_040976218.1 and WP_040976219.1.
- Crotonobetaine [periplasm] + H+ [periplasm] ⇌ Crotonobetaine [cytosol] + H+ [cytosol]. Cronobetaine outward transport (H+ antiport), no gene assigned.
- ATP [cytosol] + L-Cysteine [cytosol] + H2O [cytosol] → ADP [cytosol] + H+ [cytosol] + Phosphate [cytosol] + L-Cysteine [periplasm]. L-cysteine export via ABC system (cytoplasm to periplasm) (EC 3.6.3.21), encoded by WP_040976251.1 and WP_040976252.1.
- H+ [periplasm] + D-Lactate [periplasm] ⇌ H+ [cytosol] + D-Lactate [cytosol]. D-lactate transport via proton symport (periplasm), encoded by WP_040976149.1.
- H+ [periplasm] + Deoxyribose [periplasm] ⇌ H+ [cytosol] + Deoxyribose [cytosol]. Deoxy D ribose transport via proton symport periplasm, encoded by WP_040976064.1.
- H+ [periplasm] + 1-deoxy-D-xylulose [periplasm] → 1-deoxy-D-xylulose [cytosol] + H+ [cytosol]. 1-deoxy-d-xyluose transport, no gene assigned.
- Ethanol [periplasm] ⇌ Ethanol [cytosol]. Ethanol reversible transport via diffusion (periplasm), spontaneous (no gene).
- Formaldehyde [periplasm] ⇌ Formaldehyde [cytosol]. Formaldehyde transport via diffusion (periplasm), spontaneous (no gene).
- GTP [cytosol] + H2O [cytosol] + Fe2+ [periplasm] → Fe2+ [cytosol] + GDP [cytosol] + H+ [cytosol] + Phosphate [cytosol]. Iron (II) transport via ABC system (GTP) (periplasm), encoded by WP_040976557.1.
- GTP [cytosol] + H2O [cytosol] + Fe3+ [periplasm] → Fe3+ [cytosol] + GDP [cytosol] + H+ [cytosol] + Phosphate [cytosol]. Iron (III) transport via ABC system (GTP) (periplasm), encoded by WP_040976557.1.
- Enterochelin [cytosol] + H+ [periplasm] → H+ [cytosol] + Enterochelin [periplasm]. Enterochelin transport (secretion), no gene assigned.
- L-Fucose [periplasm] + H+ [periplasm] ⇌ L-Fucose [cytosol] + H+ [cytosol]. L-fucose transport via proton symport (periplasm), encoded by WP_040975536.1.
- Fumarate [periplasm] + 3 H+ [periplasm] → Fumarate [cytosol] + 3 H+ [cytosol]. Fumarate transport via proton symport (3 H) (periplasm), encoded by WP_040975355.1 or WP_040975486.1 or WP_040976817.1.
- Succinate [cytosol] + Fumarate [periplasm] ⇌ Fumarate [cytosol] + Succinate [periplasm]. Succinate:fumarate antiporter (periplasm), encoded by WP_040975355.1 or WP_040975486.1 or WP_040976817.1.
- 3 H+ [periplasm] + Succinate [periplasm] → 3 H+ [cytosol] + Succinate [cytosol]. Succintate transport via proton symport (3 H) (periplasm), encoded by WP_040975355.1 or WP_040976817.1.
- ATP [cytosol] + H2O [cytosol] + Sn-Glycero-3-phosphocholine [periplasm] → ADP [cytosol] + Sn-Glycero-3-phosphocholine [cytosol] + H+ [cytosol] + Phosphate [cytosol]. Sn-glycerol-3-phosphocholine transport via ABC system (periplasm), no gene assigned.
- ATP [cytosol] + H2O [cytosol] + Sn-Glycero-3-phospho-1-inositol [periplasm] → ADP [cytosol] + Sn-Glycero-3-phospho-1-inositol [cytosol] + H+ [cytosol] + Phosphate [cytosol]. Sn-glycerol-3-phosphoethanolamine transport via ABC system (periplasm), no gene assigned.
- ATP [cytosol] + H2O [cytosol] + Glycerophosphoserine [periplasm] → ADP [cytosol] + Glycerophosphoserine [cytosol] + H+ [cytosol] + Phosphate [cytosol]. Sn-glycerol-3-phosphoserine transport via ABC system (periplasm), no gene assigned.
- ATP [cytosol] + H2O [cytosol] + D-Galactose [periplasm] → ADP [cytosol] + D-Galactose [cytosol] + H+ [cytosol] + Phosphate [cytosol]. D-galactose transport via ABC system (periplasm) (EC 3.6.3.17), encoded by WP_032109573.1 and WP_040975804.1 and WP_040975805.1.
- D-Galactonate [periplasm] + H+ [periplasm] → D-Galactonate [cytosol] + H+ [cytosol]. D-galactonate transport via proton symport (periplasm), encoded by WP_040975902.1.
- D-Galacturonate [periplasm] + H+ [periplasm] ⇌ D-Galacturonate [cytosol] + H+ [cytosol]. D-galacturonate transport via proton symport, reversible (periplasm), no gene assigned.
- ATP [cytosol] + H2O [cytosol] + D-Glucose [periplasm] → ADP [cytosol] + D-Glucose [cytosol] + H+ [cytosol] + Phosphate [cytosol]. D-glucose transport via ABC system (periplasm) (EC 3.6.3.17), encoded by WP_032109573.1 and WP_040975804.1 and WP_040975805.1.
- D-Gluconate [periplasm] + H+ [periplasm] ⇌ D-Gluconate [cytosol] + H+ [cytosol]. D-gluconate transport via proton symport, reversible (periplasm), encoded by WP_040976255.1 or WP_040976682.1.
- D-Glucuronate [periplasm] + H+ [periplasm] ⇌ D-Glucuronate [cytosol] + H+ [cytosol]. D-glucuronate transport via proton symport, reversible (periplasm), no gene assigned.
- L-Glutamate [periplasm] + Sodium [periplasm] → L-Glutamate [cytosol] + Sodium [cytosol]. Na+/glutamate symport (periplasm), encoded by WP_040976859.1.
- Glycine betaine [periplasm] + H+ [periplasm] → Glycine betaine [cytosol] + H+ [cytosol]. Glycine betaine transport via proton symport (periplasm), no gene assigned.
- ATP [cytosol] + H2O [cytosol] + Glycerol 2-phosphate [periplasm] → ADP [cytosol] + Glycerol 2-phosphate [cytosol] + H+ [cytosol] + Phosphate [cytosol]. Sn-Glycerol 2-phosphate transport via ABC system (periplasm), no gene assigned.
- Phosphate [cytosol] + Glycerol 3-phosphate [periplasm] → Glycerol 3-phosphate [cytosol] + Phosphate [periplasm]. Glycerol-3-phosphate : phosphate antiporter (periplasm), encoded by WP_032109362.1.
- (R)-Glycerate [periplasm] + H+ [periplasm] ⇌ (R)-Glycerate [cytosol] + H+ [cytosol]. D-glycerate transport via proton symport, reversible (periplasm), no gene assigned.
- Glycolate [periplasm] + H+ [periplasm] ⇌ Glycolate [cytosol] + H+ [cytosol]. Glycolate transport via proton symport, reversible (periplasm), encoded by WP_040976149.1.
- Glycolate [periplasm] + Sodium [periplasm] → Glycolate [cytosol] + Sodium [cytosol]. Glycolate transport via sodium symport (periplasm), encoded by WP_040977012.1.
- Glycine [periplasm] + H+ [periplasm] → Glycine [cytosol] + H+ [cytosol]. Glycine transport in via proton symport (periplasm), no gene assigned.
- ATP [cytosol] + Reduced glutathione [cytosol] + H2O [cytosol] → ADP [cytosol] + H+ [cytosol] + Phosphate [cytosol] + Reduced glutathione [periplasm]. Glutathione export via ABC system (cytoplasm to periplasm), encoded by WP_040976251.1 and WP_040976252.1.
- H2O [periplasm] ⇌ H2O [cytosol]. H2O transport via diffusion (periplasm), encoded by WP_040976916.1 (can also be spontaneous).
- Hydrogen sulfide [cytosol] → Hydrogen sulfide [periplasm]. H2s transport (periplasm), spontaneous (no gene).
- H2 [periplasm] ⇌ H2 [cytosol]. Hydrogen transport diffusion (periplasm), spontaneous (no gene).
- H+ [periplasm] + Hexanoate (n-C6:0) [periplasm] ⇌ H+ [cytosol] + Hexanoate (n-C6:0) [cytosol]. Hexanoate transport via proton symport, reversible (periplasm), no gene assigned.
- H+ [periplasm] + Isocitrate [periplasm] ⇌ H+ [cytosol] + Isocitrate [cytosol]. ICITt kt, no gene assigned.
- Myo-Inositol [periplasm] + Sodium [periplasm] → Myo-Inositol [cytosol] + Sodium [cytosol]. Na+/myo-inositol symporter (periplasm), encoded by WP_040976705.1.
- ATP [cytosol] + H2O [cytosol] + KDO(2)-lipid IV(A) [cytosol] → ADP [cytosol] + H+ [cytosol] + Phosphate [cytosol] + KDO(2)-lipid IV(A) [periplasm]. KDO(2)-lipid IV A transport via ABC system (periplasm), encoded by WP_040976143.1 or WP_040976780.1.
- L-alanine-L-glutamate [periplasm] + H+ [periplasm] → L-alanine-L-glutamate [cytosol] + H+ [cytosol]. L-alanyl-L-glutamate transport in via proton symport (periplasm), encoded by WP_040976383.1.
- Lactose [cytosol] + H+ [periplasm] → H+ [cytosol] + Lactose [periplasm]. Lactose transport via proton aniport (periplasm), encoded by WP_040975848.1 or WP_040976284.1.
- H+ [periplasm] + L-Lactate [periplasm] ⇌ H+ [cytosol] + L-Lactate [cytosol]. L-lactate reversible transport via proton symport (periplasm), encoded by WP_040976149.1.
- 3 H+ [periplasm] + L-Malate [periplasm] → 3 H+ [cytosol] + L-Malate [cytosol]. Malate transport via proton symport (3 H) (periplasm), encoded by WP_040975355.1 or WP_040976817.1.
- ATP [cytosol] + H2O [cytosol] + Maltose [periplasm] → ADP [cytosol] + H+ [cytosol] + Maltose [cytosol] + Phosphate [cytosol]. Maltose transport via ABC system (periplasm) (EC 3.6.3.19), encoded by WP_032107991.1 and WP_032107994.1 and WP_040976841.1 and WP_040976842.1.
- ATP [cytosol] + H2O [cytosol] + Maltohexaose [periplasm] → ADP [cytosol] + H+ [cytosol] + Maltohexaose [cytosol] + Phosphate [cytosol]. Maltohexaose transport via ABC system (periplasm), encoded by WP_032107991.1 and WP_032107994.1 and WP_040976841.1 and WP_040976842.1.
- ATP [cytosol] + H2O [cytosol] + Maltopentaose [periplasm] → ADP [cytosol] + H+ [cytosol] + Maltopentaose [cytosol] + Phosphate [cytosol]. Maltopentaose transport via ABC system (periplasm), encoded by WP_032107991.1 and WP_032107994.1 and WP_040976841.1 and WP_040976842.1.
- ATP [cytosol] + H2O [cytosol] + Maltotriose [periplasm] → ADP [cytosol] + H+ [cytosol] + Maltotriose [cytosol] + Phosphate [cytosol]. Maltotriose transport via ABC system (periplasm) (EC 3.6.3), encoded by WP_032107991.1 and WP_032107994.1 and WP_040976841.1 and WP_040976842.1.
- ATP [cytosol] + H2O [cytosol] + Maltotetraose [periplasm] → ADP [cytosol] + H+ [cytosol] + Maltotetraose [cytosol] + Phosphate [cytosol]. Maltotetraose transport via ABC system (periplasm) (EC 3.6.3), encoded by WP_032107991.1 and WP_032107994.1 and WP_040976841.1 and WP_040976842.1.
- Methanol [periplasm] ⇌ Methanol [cytosol]. Methanol reversible transport via diffusion (periplasm), spontaneous (no gene).
- ATP [cytosol] + H2O [cytosol] + L-Methionine [periplasm] → ADP [cytosol] + H+ [cytosol] + L-Methionine [cytosol] + Phosphate [cytosol]. L-methionine transport via ABC system (periplasm), encoded by (WP_040976040.1 and WP_040976042.1) or (WP_032108063.1 and WP_040976040.1 and WP_040976042.1).
- Nitrogen [periplasm] ⇌ Nitrogen [cytosol]. Nitrogen exchange, diffusion (periplasm), no gene assigned.
- Nicotinate [periplasm] → Nicotinate [cytosol]. Nicotinic acid uptake (periplasm), no gene assigned.
- NMN [periplasm] → NMN [cytosol]. NMN permease (periplasm), encoded by WP_040977308.1.
- H+ [periplasm] + Nitrate [periplasm] → H+ [cytosol] + Nitrate [cytosol]. Nitrate transport in via proton symport (periplasm), encoded by WP_040976192.1.
- 2 H+ [periplasm] + Orotate [periplasm] → 2 H+ [cytosol] + Orotate [cytosol]. Orotate transport via proton symport (2 H) (periplasm), no gene assigned.
- ATP [cytosol] + H2O [cytosol] + 1,2-didodecanoyl-sn-glycerol 3-phosphate [cytosol] → ADP [cytosol] + H+ [cytosol] + Phosphate [cytosol] + 1,2-didodecanoyl-sn-glycerol 3-phosphate [periplasm]. Phosphatidate transport via ABC system (n-C12:0, periplasm), encoded by WP_040976143.1 or WP_040976780.1.